L-lysine biosynthesis via DAP pathway in Haloflavibacter putidus

Class: Amino-acid biosynthesis. Proteins placed by automatic annotation (unreviewed entries).

Sub-pathway: (S)-tetrahydrodipicolinate from L-aspartate
Step 1 of 4: aspartate kinase (EC 2.7.2.4). Genes: FKR84_09970 (A0A507ZM60)
  L-aspartate + ATP = 4-phospho-L-aspartate + ADP [RHEA:23776]
Step 2 of 4: aspartate-semialdehyde dehydrogenase (EC 1.2.1.11). Genes: asd (FKR84_01420, A0A507ZY80)
  L-aspartate 4-semialdehyde + phosphate + NADP(+) = 4-phospho-L-aspartate + NADPH + H(+) [RHEA:24284]
Step 3 of 4: 4-hydroxy-tetrahydrodipicolinate synthase (EC 4.3.3.7). Genes: dapA (FKR84_05485, A0A507ZQV9)
  L-aspartate 4-semialdehyde + pyruvate = (2S,4S)-4-hydroxy-2,3,4,5-tetrahydrodipicolinate + H2O + H(+) [RHEA:34171]
Step 4 of 4: 4-hydroxy-tetrahydrodipicolinate reductase (EC 1.17.1.8). Genes: dapB (FKR84_11135, A0A507ZCA8)
  (S)-2,3,4,5-tetrahydrodipicolinate + NAD(+) + H2O = (2S,4S)-4-hydroxy-2,3,4,5-tetrahydrodipicolinate + NADH + H(+) [RHEA:35323]
  (S)-2,3,4,5-tetrahydrodipicolinate + NADP(+) + H2O = (2S,4S)-4-hydroxy-2,3,4,5-tetrahydrodipicolinate + NADPH + H(+) [RHEA:35331]

Sub-pathway: DL-2,6-diaminopimelate from LL-2,6-diaminopimelate
Step 1 of 1: diaminopimelate epimerase (EC 5.1.1.7). Genes: dapF (FKR84_07130, A0A507ZQ78)
  (2S,6S)-2,6-diaminopimelate = meso-2,6-diaminopimelate [RHEA:15393]
